651561.15 (emmamglass/ProbioticsAndWomensHealth): Sphingolipid metabolism
Organism: Chryseobacterium arthrosphaerae
3 reactions and 6 genes.
The model file names no subsystems; reactions are grouped by the subsystem or pathway that their identifiers have in BiGG, VMH, KEGG or MetaCyc, so a group may be only a fragment of its pathway.
Identifiers like tep:TepRe1_0750 are KEGG genes, often of other species, which seem to stand in for this genome's matching genes.

1. R06099, EC 3.2.1.23
   LacCer + H2O <-> alpha-D-Galactose + Glucocerebroside  (cytosol)
   Genes: tep:TepRe1_0750 or alus:STSP2_02529 or paef:R50345_09845

2. D-Glucosyl-N-acylsphingosine glucohydrolase, EC 3.2.1.45
   Glucocerebroside + H2O <-> Ceramide + ALPHA-D-GLUCOSE  (cytosol)
   Genes: carh:EGY05_07270 or carh:EGY05_07255

3. N-Acylsphingosine amidohydrolase, EC 3.5.1.23
   H2O + Ceramide <-> Sphingoid + Fatty acid  (cytosol)
   Genes: chk:D4L85_32730